Organism: Rattus norvegicus (translated from human by orthology)
Evidence: text mining, prediction, high-throughput screens or automatic expansion of pathway diagrams; not curated as such by hand

Text-mined or predicted regulation:
- Transcription factors without a cited paper, each regulates transcription of [this gene product]: A0A8I5ZMQ8, Egr1, Hnf4a, Tfap2c [PAZAR, DoRothEA confidence D]; A6HTZ6 [ENCODE-proximal]; E2f4 [ARACNe-GTEx, PAZAR, DoRothEA confidence D]; Elk1 [HOCOMOCO, JASPAR, ReMap, DoRothEA confidence C]; Ets1 [HOCOMOCO, JASPAR, PAZAR, DoRothEA confidence C]

Target: Chmp1a
Identifier: A0A8I6GLB8